Lipoprotein biosynthesis (diacylglyceryl transfer) in Marivita geojedonensis

Class: Protein modification. Proteins placed by automatic annotation (unreviewed entries).

Member: phosphatidylglycerol--prolipoprotein diacylglyceryl transferase (EC 2.5.1.145). Genes: lgt (MGEO_00590, A0A1X4NQ95)
  L-cysteinyl-[prolipoprotein] + a 1,2-diacyl-sn-glycero-3-phospho-(1'-sn-glycerol) = an S-1,2-diacyl-sn-glyceryl-L-cysteinyl-[prolipoprotein] + sn-glycerol 1-phosphate + H(+) [RHEA:56712]
